Organism: Photobacterium indicum. Proteins placed by automatic annotation (unreviewed entries).

Sub-pathway: FAD from FMN
Step 1 of 1: FAD synthase (EC 2.7.7.2); riboflavin kinase (EC 2.7.1.26). Genes: C9J47_19085 (A0A2T3L511)
  FMN + ATP + H(+) = FAD + diphosphate [RHEA:17237]
  riboflavin + ATP = FMN + ADP + H(+) [RHEA:14357]

Pathway: FAD biosynthesis (cofactor biosynthesis) in Photobacterium indicum.
